L-lysine degradation via saccharopine pathway in Ureibacillus thermophilus

Class: Amino-acid degradation. Proteins placed by automatic annotation (unreviewed entries).

Sub-pathway: glutaryl-CoA from L-lysine
Step 6 of 6: dihydrolipoyllysine-residue succinyltransferase (EC 2.3.1.61). Genes: odhB (DKZ56_09140, A0A4P6UWI3)
  N(6)-[(R)-dihydrolipoyl]-L-lysyl-[protein] + succinyl-CoA = N(6)-[(R)-S(8)-succinyldihydrolipoyl]-L-lysyl-[protein] + CoA [RHEA:15213]
